Lipoprotein biosynthesis (signal peptide cleavage) in Xylanimonas ulmi

Class: Protein modification. Proteins placed by automatic annotation (unreviewed entries).

Other members. Genes: lspA (EV386_1578, A0A4Q7M203)
